Organism: Pan paniscus
Source: Rat Genome Database Pathway Ontology annotations
Evidence codes: ISO sequence orthology

Genes annotated directly (17):
- ALDOB (aldolase, fructose-bisphosphate B): ISO PMID:5251864
- ENO1 (enolase 1): ISO from SMPDB; ISO PMID:2966075
- ENO2 (enolase 2): ISO PMID:15720133
- FBP1 (fructose-bisphosphatase 1): ISO from SMPDB; ISO PMID:11440903
- FBP2 (fructose-bisphosphatase 2): ISO PMID:11440903
- G6PC1 (glucose-6-phosphatase catalytic subunit 1): ISO from SMPDB; ISO PMID:11440903
- G6PC3 (glucose-6-phosphatase catalytic subunit 3): ISO PMID:11440903
- GAPDH (glyceraldehyde-3-phosphate dehydrogenase): ISO from SMPDB; ISO PMID:15720133
- GOT1 (glutamic-oxaloacetic transaminase 1): ISO PMID:2966075
- GOT2 (glutamic-oxaloacetic transaminase 2): ISO PMID:2966075
- LOC100995352 (keratin-associated protein 10-2): ISO from SMPDB; ISO PMID:5251864
- PC (pyruvate carboxylase): ISO from SMPDB; ISO PMID:18613815; ISO PMID:4353083
- PCK1 (phosphoenolpyruvate carboxykinase 1): ISO from SMPDB; ISO PMID:11440903; ISO PMID:18613815
- PCK2 (phosphoenolpyruvate carboxykinase 2, mitochondrial): ISO PMID:11440903; ISO PMID:18613815
- PFKFB1 (6-phosphofructo-2-kinase/fructose-2,6-biphosphatase 1): ISO PMID:15170386
- PGAM2 (phosphoglycerate mutase 2): ISO from SMPDB; ISO PMID:15720133; ISO PMID:18092946
- PGK1 (phosphoglycerate kinase 1): ISO PMID:15720133

Genes annotated directly: ISO from SMPDB (14):
LDHAL6A SLC25A11 BPGM SLC2A2 MDH2 SLC37A4 GALM PGM1 GPI TPI1 MPC1 PGAM1 HK2 PANK1

Pathway: gluconeogenesis pathway
The gluconeogenic pathway involves the synthesis of glucose from noncarbohydrate precursors. They include the glycolysis products pyruvate and lactate, citric acid cycle intermediates and the carbon skeletons of many amino acids.
Identifier: PW:0000641
Parent terms: is a glycolysis/gluconeogenesis pathway; is a glucose biosynthesis pathway
